Oxidative phosphorylation in Noviherbaspirillum autotrophicum

Class: Energy metabolism. Proteins placed by automatic annotation (unreviewed entries).

Member: cytochrome-c oxidase (EC 7.1.1.9). Genes: TSA66_12730 (A0A0C1Y316), TSA66_21280 (A0A0C1YTC1), TSA66_03135 (A0A0C2BJ73), TSA66_02420 (A0A0C2BPI7)
  4 Fe(II)-[cytochrome c] + O2 + 8 H(+)(in) = 4 Fe(III)-[cytochrome c] + 2 H2O + 4 H(+)(out) [RHEA:11436]
Other members. Genes: TSA66_12745 (A0A0C2BTW0)
